Organism: Stieleria bergensis. Proteins placed by automatic annotation (unreviewed entries).

Sub-pathway: 2-hydroxy-3-oxobutyl phosphate from D-ribulose 5-phosphate
Step 1 of 1: 3,4-dihydroxy-2-butanone-4-phosphate synthase (EC 4.1.99.12); GTP cyclohydrolase II (EC 3.5.4.25). Genes: ribBA (SV7mr_03860, A0A517SP52)
  D-ribulose 5-phosphate = (2S)-2-hydroxy-3-oxobutyl phosphate + formate + H(+) [RHEA:18457]
  GTP + 4 H2O = 2,5-diamino-6-hydroxy-4-(5-phosphoribosylamino)-pyrimidine + formate + 2 phosphate + 3 H(+) [RHEA:23704]

Sub-pathway: 5-amino-6-(D-ribitylamino)uracil from GTP
Step 2 of 4: diaminohydroxyphosphoribosylaminopyrimidine deaminase (EC 3.5.4.26); 5-amino-6-(5-phosphoribosylamino)uracil reductase (EC 1.1.1.193). Genes: ribD (SV7mr_47130, A0A517T1C4)
  2,5-diamino-6-hydroxy-4-(5-phosphoribosylamino)-pyrimidine + H2O + H(+) = 5-amino-6-(5-phospho-D-ribosylamino)uracil + NH4(+) [RHEA:21868]
  5-amino-6-(5-phospho-D-ribitylamino)uracil + NADP(+) = 5-amino-6-(5-phospho-D-ribosylamino)uracil + NADPH + H(+) [RHEA:17845]

Sub-pathway: riboflavin from 2-hydroxy-3-oxobutyl phosphate and 5-amino-6-(D-ribitylamino)uracil
Step 1 of 2: 6,7-dimethyl-8-ribityllumazine synthase (EC 2.5.1.78). Genes: ribH (SV7mr_25820, A0A517SVA9)
  (2S)-2-hydroxy-3-oxobutyl phosphate + 5-amino-6-(D-ribitylamino)uracil = 6,7-dimethyl-8-(1-D-ribityl)lumazine + phosphate + 2 H2O + H(+) [RHEA:26152]

Pathway: riboflavin biosynthesis (cofactor biosynthesis) in Stieleria bergensis.
